Organism: Alkalicoccus urumqiensis. Proteins placed by automatic annotation (unreviewed entries).

Sub-pathway: (S)-malate from isocitrate
Step 2 of 2: malate synthase (EC 2.3.3.9). Genes: glcB (C6I21_07335, A0A2P6MHE1)
  glyoxylate + acetyl-CoA + H2O = (S)-malate + CoA + H(+) [RHEA:18181]

Pathway: glyoxylate cycle (carbohydrate metabolism) in Alkalicoccus urumqiensis.
